# Protein biosynthesis > mRNA quality control > Exon Junction complex (EJC)

Organism: Oryza sativa Kitaake
Source: MapMan bin assignment (PLAZA 5.0)

Protein biosynthesis > mRNA quality control > Exon Junction complex (EJC) > core components (9):
OsKitaake01g229300 OsKitaake01g256300 OsKitaake01g305000 OsKitaake03g233400 OsKitaake03g385500 OsKitaake05g029300 OsKitaake05g239400 OsKitaake08g005900 OsKitaake12g098400

Protein biosynthesis > mRNA quality control > Exon Junction complex (EJC) > peripheral components (7):
- OsKitaake01g479700
- OsKitaake03g119000
- OsKitaake03g125100
- OsKitaake03g199300
- OsKitaake03g305200
- OsKitaake05g004700
- OsKitaake07g236400

Identifier: 17.3.1
Parent bin: Protein biosynthesis > mRNA quality control
Child terms with annotated genes: Protein biosynthesis > mRNA quality control > Exon Junction complex (EJC) > core components (9); Protein biosynthesis > mRNA quality control > Exon Junction complex (EJC) > peripheral components (7)
